Peptidoglycan biosynthesis - Polynucleobacter ibericus
KEGG pathway piu00550
Organism: Polynucleobacter ibericus (Prokaryotes > Bacteria > Betaproteobacteria > Polynucleobacter)
Projected from a reference pathway through KEGG orthologs, so not all of it need apply to this organism.
Class: Metabolism > Glycan biosynthesis and metabolism

Reactions
  UDP-N-acetyl-alpha-D-glucosamine => UDP-N-acetyl-3-(1-carboxyvinyl)-D-glucosamine. Phosphoenolpyruvate + UDP-N-acetyl-alpha-D-glucosamine <=> UDP-N-acetyl-3-(1-carboxyvinyl)-D-glucosamine + Orthophosphate (R00660, EC 2.5.1.7). Catalysed by UDP-N-acetylglucosamine 1-carboxyvinyltransferase: murA (AOC20_00565).
  UDP-N-acetyl-3-(1-carboxyvinyl)-D-glucosamine => UDP-N-acetylmuramate. UDP-N-acetylmuramate + NAD+ <=> UDP-N-acetyl-3-(1-carboxyvinyl)-D-glucosamine + NADH + H+ (R03191, EC 1.3.1.98). Catalysed by UDP-N-acetylmuramate dehydrogenase: murB (AOC20_01540).
  UDP-N-acetylmuramate => UDP-N-acetylmuramoyl-L-alanine. ATP + UDP-N-acetylmuramate + L-Alanine <=> ADP + Orthophosphate + UDP-N-acetylmuramoyl-L-alanine (R03193, EC 6.3.2.8). Catalysed by UDP-N-acetylmuramate--alanine ligase: AOC20_00920.
  UDP-N-acetylmuramoyl-L-alanine => UDP-N-acetylmuramoyl-L-alanyl-D-glutamate. ATP + UDP-N-acetylmuramoyl-L-alanine + D-Glutamate <=> ADP + Orthophosphate + UDP-N-acetylmuramoyl-L-alanyl-D-glutamate (R02783, EC 6.3.2.9). Catalysed by UDP-N-acetylmuramoylalanine--D-glutamate ligase: AOC20_00905.
  UDP-N-acetylmuramoyl-L-alanyl-gamma-D-glutamyl-L-lysine + D-Alanyl-D-alanine => UDPMurNAc(oyl-L-Ala-D-gamma-Glu-L-Lys-D-Ala-D-Ala). ATP + UDP-N-acetylmuramoyl-L-alanyl-gamma-D-glutamyl-L-lysine + D-Alanyl-D-alanine <=> ADP + Orthophosphate + UDPMurNAc(oyl-L-Ala-D-gamma-Glu-L-Lys-D-Ala-D-Ala) (R04573, EC 6.3.2.10). Catalysed by UDP-N-acetylmuramoyl-tripeptide--D-alanyl-D-alanine ligase: murF (AOC20_00895).
  UDPMurNAc(oyl-L-Ala-D-gamma-Glu-L-Lys-D-Ala-D-Ala) + di-trans,poly-cis-Undecaprenyl phosphate => MurAc(oyl-L-Ala-D-gamma-Glu-L-Lys-D-Ala-D-Ala)-diphospho-undecaprenol. UDPMurNAc(oyl-L-Ala-D-gamma-Glu-L-Lys-D-Ala-D-Ala) + di-trans,poly-cis-Undecaprenyl phosphate <=> UMP + MurAc(oyl-L-Ala-D-gamma-Glu-L-Lys-D-Ala-D-Ala)-diphospho-undecaprenol (R05629, EC 2.7.8.13). Catalysed by phospho-N-acetylmuramoyl-pentapeptide-transferase: AOC20_00900.
  MurAc(oyl-L-Ala-D-gamma-Glu-L-Lys-D-Ala-D-Ala)-diphospho-undecaprenol => Undecaprenyl-diphospho-N-acetylmuramoyl-(N-acetylglucosamine)-L-alanyl-gamma-D-glutamyl-L-lysyl-D-alanyl-D-alanine. MurAc(oyl-L-Ala-D-gamma-Glu-L-Lys-D-Ala-D-Ala)-diphospho-undecaprenol + UDP-N-acetyl-alpha-D-glucosamine <=> Undecaprenyl-diphospho-N-acetylmuramoyl-(N-acetylglucosamine)-L-alanyl-gamma-D-glutamyl-L-lysyl-D-alanyl-D-alanine + UDP (R05662, EC 2.4.1.227). Catalysed by UDP-N-acetylglucosamine--N-acetylmuramyl-(pentapeptide) pyrophosphoryl-undecaprenol N-acetylglucosamine transferase: murG (AOC20_00915).
  UDP-N-acetylmuramoyl-L-alanyl-D-glutamate => UDP-N-acetylmuramoyl-L-alanyl-gamma-D-glutamyl-meso-2,6-diaminopimelate. ATP + UDP-N-acetylmuramoyl-L-alanyl-D-glutamate + meso-2,6-Diaminoheptanedioate <=> ADP + Orthophosphate + UDP-N-acetylmuramoyl-L-alanyl-gamma-D-glutamyl-meso-2,6-diaminopimelate (R02788, EC 6.3.2.13). Catalysed by UDP-N-acetylmuramoyl-L-alanyl-D-glutamate--2,6-diaminopimelate ligase: AOC20_00890.
  UDP-N-acetylmuramoyl-L-alanyl-gamma-D-glutamyl-meso-2,6-diaminopimelate + D-Alanyl-D-alanine => UDP-N-acetylmuramoyl-L-alanyl-D-glutamyl-6-carboxy-L-lysyl-D-alanyl-D-alanine. ATP + UDP-N-acetylmuramoyl-L-alanyl-gamma-D-glutamyl-meso-2,6-diaminopimelate + D-Alanyl-D-alanine <=> ADP + Orthophosphate + UDP-N-acetylmuramoyl-L-alanyl-D-glutamyl-6-carboxy-L-lysyl-D-alanyl-D-alanine (R04617, EC 6.3.2.10). Catalysed by UDP-N-acetylmuramoyl-tripeptide--D-alanyl-D-alanine ligase: murF.
  UDP-N-acetylmuramoyl-L-alanyl-D-glutamyl-6-carboxy-L-lysyl-D-alanyl-D-alanine + di-trans,poly-cis-Undecaprenyl phosphate => Undecaprenyl-diphospho-N-acetylmuramoyl-L-alanyl-D-glutamyl-meso-2,6-diaminopimeloyl-D-alanyl-D-alanine. UDP-N-acetylmuramoyl-L-alanyl-D-glutamyl-6-carboxy-L-lysyl-D-alanyl-D-alanine + di-trans,poly-cis-Undecaprenyl phosphate <=> UMP + Undecaprenyl-diphospho-N-acetylmuramoyl-L-alanyl-D-glutamyl-meso-2,6-diaminopimeloyl-D-alanyl-D-alanine (R05630, EC 2.7.8.13). Catalysed by phospho-N-acetylmuramoyl-pentapeptide-transferase: AOC20_00900.
  Undecaprenyl-diphospho-N-acetylmuramoyl-L-alanyl-D-glutamyl-meso-2,6-diaminopimeloyl-D-alanyl-D-alanine => Undecaprenyl-diphospho-N-acetylmuramoyl-(N-acetylglucosamine)-L-alanyl-D-glutamyl-meso-2,6-diaminopimeloyl-D-alanyl-D-alanine. Undecaprenyl-diphospho-N-acetylmuramoyl-L-alanyl-D-glutamyl-meso-2,6-diaminopimeloyl-D-alanyl-D-alanine + UDP-N-acetyl-alpha-D-glucosamine <=> Undecaprenyl-diphospho-N-acetylmuramoyl-(N-acetylglucosamine)-L-alanyl-D-glutamyl-meso-2,6-diaminopimeloyl-D-alanyl-D-alanine + UDP (R05032, EC 2.4.1.227). Catalysed by UDP-N-acetylglucosamine--N-acetylmuramyl-(pentapeptide) pyrophosphoryl-undecaprenol N-acetylglucosamine transferase: murG.
  UDP-N-acetyl-3-(1-carboxyvinyl)-D-glucosamine => UDP-N-acetylmuramate. UDP-N-acetylmuramate + NADP+ <=> UDP-N-acetyl-3-(1-carboxyvinyl)-D-glucosamine + NADPH + H+ (R03192, EC 1.3.1.98). Catalysed by UDP-N-acetylmuramate dehydrogenase: murB.
  D-Alanine <=> D-Alanyl-D-alanine. ATP + 2 D-Alanine <=> ADP + Orthophosphate + D-Alanyl-D-alanine (R01150, EC 6.3.2.4). Catalysed by D-alanine-D-alanine ligase: AOC20_00925.
  trans,trans-Farnesyl diphosphate => di-trans,poly-cis-Undecaprenyl diphosphate. trans,trans-Farnesyl diphosphate + 8 Isopentenyl diphosphate <=> di-trans,poly-cis-Undecaprenyl diphosphate + 8 Diphosphate (R06447, EC 2.5.1.31). Catalysed by undecaprenyl diphosphate synthase: AOC20_02640.
  di-trans,poly-cis-Undecaprenyl diphosphate => di-trans,poly-cis-Undecaprenyl phosphate. di-trans,poly-cis-Undecaprenyl diphosphate + H2O <=> di-trans,poly-cis-Undecaprenyl phosphate + Orthophosphate (R05627, EC 3.6.1.27). Catalysed by undecaprenyl-diphosphatase: AOC20_01370.

Other genes on the map
  mtgA (AOC20_01165): monofunctional biosynthetic peptidoglycan transglycosylase [K03814; EC 2.4.99.28]
  AOC20_00500: penicillin-binding protein 1A [K05366; EC 2.4.99.28, 3.4.16.4]
  ftsW (AOC20_00910): putative lipid II flippase FtsW [K03588; EC 2.4.99.28]
  rodA (AOC20_09420): rod shape-determining protein RodA [K05837; EC 2.4.99.28]
  mrdA (AOC20_09415): penicillin-binding protein 2 [K05515; EC 3.4.16.4]
  AOC20_00885: penicillin-binding protein 2 [K03587; EC 3.4.16.4]
  dacB (AOC20_08380): D-alanyl-D-alanine carboxypeptidase/D-alanyl-D-alanine-endopeptidase [K07259; EC 3.4.16.4, 3.4.21.-]
